# Quorum sensing - Rhodospirillum centenum
KEGG pathway rce02024
Organism: Rhodospirillum centenum (Prokaryotes > Bacteria > Alphaproteobacteria > Rhodospirillum)
Derived from the reference map by orthology, which does not show that the pathway is active here.
Class: Cellular Processes > Cellular community - prokaryotes

## Interactions and regulation (reference wiring, genes placed by orthology)
  Key: -> activation, -| inhibition, => induced expression, =| repressed expression, --- binding, -+- dissociation, ..> indirect effect, -/- lost interaction, ... state change.
  RC1_3788 [crp]/RC1_0399 [crp]/RC1_1270 [crp] => zur

## Genes
  hfq (RC1_0135): protein hfq [K03666]
  nfrA (RC1_3848): host factor protein [K03666]
  trpE (RC1_0109): anthranilate synthase component I [K01657; EC 4.1.3.27]
  trpG (RC1_0105): anthranilate synthase component II, putative [K01658; EC 4.1.3.27]
  aroF (RC1_0952): 3-deoxy-7-phosphoheptulonate synthase [K01626; EC 2.5.1.54]
  kdpE (RC1_0432): KDP operon transcriptional regulatory protein KdpE [K07667]
  braC (RC1_1050): leucine-, isoleucine-, valine-, threonine-, and alanine-binding protein [K01999]
  braC (RC1_1049): leucine-, isoleucine-, valine-, threonine-, and alanine-binding protein [K01999]
  livH (RC1_1831): high-affinity branched-chain amino acid transport system permease protein LivH [K01997]
  livM (RC1_1832): high-affinity branched-chain amino acid transport system permease protein LivM [K01998]
  livG (RC1_1833): high-affinity branched-chain amino acid transport ATP-binding protein LivG [K01995]
  livF (RC1_1834): high-affinity branched-chain amino acid transport ATP-binding protein LivF [K01996]
  lcfA (RC1_3673): long-chain-fatty-acid--CoA ligase [K01897; EC 6.2.1.3]
  RC1_2696: AMP-dependent synthetase and ligase, putative [K01897; EC 6.2.1.3]
  fadD (RC1_3535): long-chain-fatty-acid--CoA ligase [K01897; EC 6.2.1.3]
  RC1_2964: long-chain-fatty-acid--CoA ligase, putative [K01897; EC 6.2.1.3]
  RC1_3788: transcriptional regulator, Crp [K10914]
  RC1_0399: cyclic nucleotide-binding domain protein [K10914]
  RC1_1270: transcriptional regulator, Crp [K10914]
  zur (RC1_0590): zinc uptake regulation protein [K09823]
  ribA (RC1_2933): GTP cyclohydrolase II [K01497; EC 3.5.4.25]
  ribD (RC1_1340): riboflavin biosynthesis protein RibD [K11752; EC 3.5.4.26, 1.1.1.193]
  RC1_3750: RND efflux system, outer membrane lipoprotein, NodT family [K18139]
  oppA (RC1_2211): periplasmic oligopeptide-binding protein [K15580]
  oppA (RC1_2212): periplasmic oligopeptide-binding protein [K15580]
  RC1_2773: bacterial extracellular solute-binding protein, family 5, putative [K15580]
  oppA (RC1_2213): periplasmic oligopeptide-binding protein [K15580]
  oppA (RC1_2214): periplasmic oligopeptide-binding protein [K15580]
  oppA (RC1_2215): periplasmic oligopeptide-binding protein [K15580]
  oppB (RC1_3364): oligopeptide transport system permease protein OppB [K15581]
  oppC (RC1_3365): oligopeptide transport system permease protein OppC [K15582]
  oppD (RC1_3366): oligopeptide transport ATP-binding protein OppD [K15583]
  oppF (RC1_3368): oligopeptide transport ATP-binding protein Op PF [K10823]
  RC1_0962: bacterial extracellular solute-binding protein, family 5, putative [K02035]
  RC1_2283: conserved hypothetical protein [K03217]
  RC1_1012: protein-export membrane protein SecD [K12257]
  secE (RC1_0695): Preprotein translocase SecE subunit, putative [K03073]
  secG (RC1_0113): preprotein translocase, SecG subunit, putative [K03075]
  secY (RC1_0731): preprotein translocase, SecY subunit [K03076]
  yajC (RC1_1041): preprotein translocase subunit YajC, putative [K03210]
  secA (RC1_2667): preprotein translocase, SecA subunit [K03070; EC 7.4.2.8]
  ftsY (RC1_2195): cell division ABC transporter, periplasmic substrate-binding protein FtsY [K03110]
  secB (RC1_2589): protein-export chaperone SecB, putative [K03071]
  ffh (RC1_2204): signal recognition particle protein [K03106; EC 3.6.5.4]
